# Taurine and hypotaurine metabolism - Candidatus Fermentithermobacillus carboniphilus
KEGG pathway fcz00430
Organism: Candidatus Fermentithermobacillus carboniphilus (Prokaryotes > Bacteria > other Bacillota > Fermentithermobacillus)
Derived from the reference map by orthology, which does not show that the pathway is active here.
Only part of this genome's gene assignments is listed here.
Class: Metabolism > Metabolism of other amino acids

Reactions:
  L-Alanine <=> Pyruvate. L-Alanine + NAD+ + H2O <=> Pyruvate + Ammonia + NADH + H+ (R00396, EC 1.4.1.1). Catalysed by alanine dehydrogenase: ald (IMF26_02185).
